Organism: Utricularia gibba
Source: MapMan bin assignment (PLAZA 5.0)

Genes assigned to this bin (1):
- unitig_8.g4754

MapMan bin: Amino acid metabolism > biosynthesis > aspartate family > aspartate-derived amino acids > lysine > diaminopimelate decarboxylase
Identifier: 4.1.2.2.3.5
Parent bin: Amino acid metabolism > biosynthesis > aspartate family > aspartate-derived amino acids > lysine
